# Bacterial secretion system - Bordetella pertussis 137
KEGG pathway bpeu03070
Organism: Bordetella pertussis 137 (Prokaryotes > Bacteria > Betaproteobacteria > Bordetella)
Genes are placed on KEGG's reference pathway by orthology. The organism may not use every step.
Class: Environmental Information Processing > Membrane transport

Gram-negative bacteria secrete a wide range of proteins whose functions include biogenesis of organelles, such as pilli and flagella, nutrient acquisition, virulence, and efflux of drugs and other toxins. Six distinct secretion systems have been shown to mediate protein export through the inner and outer membranes of Gram-negative bacteria. These pathways are highly conserved throughout the Gram-negative bacterial species. In Gram-positive bacteria, secreted proteins are commonly translocated across the single membrane by the Sec pathway or the two-arginine (Tat) pathway.

Genes:
* cyaE (Q425_33480): cyclolysin secretion protein [K12340]
* cyaD (Q425_33470): cyclolysin secretion protein [K11003]
* cyaB (Q425_33460): cyclolysin secretion ATP-binding protein [K11004]
* bscF (Q425_16460): type III secretion protein [K03221]
* bscO (Q425_16660): type III secretion protein [K04056]
* Q425_16510: hypothetical protein [K04059]
* bscC (Q425_16740): type III secretion protein [K03219]
* bopN (Q425_16530): outer protein N [K04058]
* bscJ (Q425_16620): type III secretion protein [K03222]
* bscR (Q425_16690): type III secretion system protein [K03226]
* bscS (Q425_16700): type III secretion protein [K03227]
* bscT (Q425_16710): type III secretion protein [K03228]
* bscU (Q425_16720): type III secretion protein [K03229]
* bcrD (Q425_16490): type III secretion pore protein [K03230]
* bscN (Q425_16650): type III secretion system ATPase [K03224; EC 7.4.2.8]
* bscQ (Q425_16680): type III secretion protein [K03225]
* bscL (Q425_16640): type III secretion system protein [K03223]
* secD (Q425_9790): preprotein translocase subunit SecD [K03072]
* secF (Q425_9780): preprotein translocase subunit SecF [K03074]
* secE (Q425_120): preprotein translocase subunit SecE [K03073]
* secG (Q425_7380): preprotein translocase subunit SecG [K03075]
* secY (Q425_38130): preprotein translocase subunit SecY [K03076]
* Q425_9800: secreted protein [K03210]
* Q425_3370: inner membrane protein translocase component YidC [K03217]
* secA (Q425_23410): preprotein translocase subunit SecA [K03070; EC 7.4.2.8]
* ftsY (Q425_6270): cell division protein [K03110]
* secB (Q425_35480): preprotein translocase subunit SecB [K03071]
* ffh (Q425_830): signal recognition particle protein [K03106; EC 3.6.5.4]
* tatA (Q425_1170): twin arginine translocase A [K03116]
* tatB (Q425_1160): Sec-independent protein translocase [K03117]
* tatC (Q425_1150): Sec-independent protein translocase [K03118]
* Q425_1030: secretion system protein [K03202]
